Threonine and Lysine Metabolism in Paracoccus solventivorans DSM 6637
Subsystem of EMBL GEMs Paracoccus solventivorans DSM 6637, a genome-scale metabolic model of Paracoccus solventivorans DSM 6637. It holds 12 reactions and 16 genes.
The model file names no subsystems; reactions are grouped by the subsystem or pathway that their identifiers have in BiGG, VMH, KEGG or MetaCyc, so a group may be only a fragment of its pathway.

- L-Aspartate + ATP <=> 4-Phospho-L-aspartate + ADP in the cytosol. Aspartate kinase (EC 2.7.2.4), encoded by WP_073061451.1.
- L-Aspartate 4-semialdehyde + NADP+ + Phosphate <=> 4-Phospho-L-aspartate + H+ + NADPH in the cytosol. Aspartate-semialdehyde dehydrogenase (EC 1.2.1.11), encoded by WP_073065608.1.
- L-Allo-threonine + NADP+ <=> L-2-Amino-3-oxobutanoate + H+ + NADPH in the cytosol. L-allo-threonine dehydrogenase (EC 1.1.1.381), encoded by WP_073066545.1 or WP_073067823.1.
- L-Homoserine + NADP+ <=> L-Aspartate 4-semialdehyde + H+ + NADPH in the cytosol. Homoserine dehydrogenase (NADPH) (EC 1.1.1.3), encoded by WP_073068484.1.
- L-Aspartate 4-semialdehyde + Pyruvate => 2,3-Dihydrodipicolinate + H+ + 2 H2O in the cytosol. Dihydrodipicolinate synthase, encoded by WP_073061708.1 or WP_073067440.1.
- 2,3-Dihydrodipicolinate + H+ + NADPH => NADP+ + 2,3,4,5-Tetrahydrodipicolinate in the cytosol. Dihydrodipicolinate reductase (NADPH) (EC 1.3.1.26), encoded by WP_073065547.1.
- H2O + Succinyl-CoA + 2,3,4,5-Tetrahydrodipicolinate => CoA + N-Succinyl-2-L-amino-6-oxoheptanedioate in the cytosol. Tetrahydrodipicolinate succinylase (EC 2.3.1.117), encoded by WP_073061705.1.
- 2-Oxoglutarate + N-Succinyl-LL-2,6-diaminoheptanedioate <=> L-Glutamate + N-Succinyl-2-L-amino-6-oxoheptanedioate in the cytosol. Succinyldiaminopimelate transaminase (EC 2.6.1.17), encoded by WP_073065741.1 or WP_073067052.1.
- H2O + N-Succinyl-LL-2,6-diaminoheptanedioate => LL-2,6-Diaminoheptanedioate + Succinate in the cytosol. Succinyl-diaminopimelate desuccinylase (EC 3.5.1.18), encoded by WP_073060877.1 or WP_073068187.1.
- LL-2,6-Diaminoheptanedioate <=> Meso-2,6-Diaminoheptanedioate in the cytosol. Diaminopimelate epimerase (EC 5.1.1.7), encoded by WP_073064972.1.
- Meso-2,6-Diaminoheptanedioate + H+ => CO2 + L-Lysine in the cytosol. Diaminopimelate decarboxylase (EC 4.1.1.20), encoded by WP_073066735.1.
- H2O + O-Phospho-L-homoserine => Phosphate + L-Threonine in the cytosol. Threonine synthase (EC 4.2.3.1), encoded by WP_073060899.1.